Organism: Coffea canephora
Source: MapMan bin assignment (PLAZA 5.0)

Genes assigned to this bin (2):
- Cc07_g10920
- Cc07_g11430

MapMan bin: External stimuli response > toxic compounds > arsenic > arsenate reductase (HAC)
Identifier: 26.7.2.2
Parent bin: External stimuli response > toxic compounds > arsenic
